Protein biosynthesis > ribosome biogenesis > small ribosomal subunit (SSU) > SSU processome > pre-40S ribosomal subunit nuclear assembly > UtpB module > assembly factor (UTP18)
Arabidopsis thaliana, MapMan bin assignment (MapMan store resource 532)

Identifier: 17.1.3.2.1.3.1
Parent bin: Protein biosynthesis > ribosome biogenesis > small ribosomal subunit (SSU) > SSU processome > pre-40S ribosomal subunit nuclear assembly > UtpB module

Genes assigned to this bin (1):
- AT5G14050 (Transducin/WD40 repeat-like superfamily protein)
